L-lysine biosynthesis via DAP pathway in Calidithermus roseus

Class: Amino-acid biosynthesis. Proteins placed by automatic annotation (unreviewed entries).

Sub-pathway: (S)-tetrahydrodipicolinate from L-aspartate
Step 1 of 4: aspartate kinase (EC 2.7.2.4). Genes: ask (Mrose_00836, A0A399EUX7)
  L-aspartate + ATP = 4-phospho-L-aspartate + ADP [RHEA:23776]
Step 2 of 4: aspartate-semialdehyde dehydrogenase (EC 1.2.1.11). Genes: asd (Mrose_00850, A0A399F1I6)
  L-aspartate 4-semialdehyde + phosphate + NADP(+) = 4-phospho-L-aspartate + NADPH + H(+) [RHEA:24284]
Step 3 of 4: 4-hydroxy-tetrahydrodipicolinate synthase (EC 4.3.3.7). Genes: dapA_1 (Mrose_02604, A0A399EPR0)
  L-aspartate 4-semialdehyde + pyruvate = (2S,4S)-4-hydroxy-2,3,4,5-tetrahydrodipicolinate + H2O + H(+) [RHEA:34171]

Sub-pathway: L-lysine from DL-2,6-diaminopimelate
Step 1 of 1: diaminopimelate decarboxylase (EC 4.1.1.20). Genes: lysA (Mrose_01840, A0A399ERY3)
  meso-2,6-diaminopimelate + H(+) = L-lysine + CO2 [RHEA:15101]

Sub-pathway: LL-2,6-diaminopimelate from (S)-tetrahydrodipicolinate (succinylase route)
Step 3 of 3: succinyl-diaminopimelate desuccinylase (EC 3.5.1.18). Genes: dapE_1 (Mrose_00455, A0A399F0H7)
  N-succinyl-(2S,6S)-2,6-diaminopimelate + H2O = (2S,6S)-2,6-diaminopimelate + succinate [RHEA:22608]
